# Protein homeostasis > ubiquitin-proteasome system > ubiquitin-fold protein conjugation > ubiquitin conjugation (ubiquitylation) > ubiquitin-ligase E3 activities > U-Box E3 ligase activities > group-III ligase

Organism: Brassica oleracea
Source: MapMan bin assignment (PLAZA 5.0)

Genes assigned to this bin (22):
- BolC1t02991H
- BolC1t04443H
- BolC1t05286H
- BolC2t08312H
- BolC3t14722H
- BolC3t16298H
- BolC3t16794H
- BolC3t17263H
- BolC3t18413H
- BolC4t22866H
- BolC4t22867H
- BolC4t25639H
- BolC4t26534H
- BolC4t27975H
- BolC5t33296H
- BolC5t33414H
- BolC5t34274H
- BolC5t35060H
- BolC7t45214H
- BolC8t47187H
- BolC8t50389H
- BolC9t53972H

Identifier: 19.2.2.1.4.2.2
Parent bin: Protein homeostasis > ubiquitin-proteasome system > ubiquitin-fold protein conjugation > ubiquitin conjugation (ubiquitylation) > ubiquitin-ligase E3 activities > U-Box E3 ligase activities
